1-deoxy-D-xylulose 5-phosphate biosynthesis in Triticum aestivum

Class: Metabolic intermediate biosynthesis. Proteins placed by automatic annotation (unreviewed entries).

Sub-pathway: 1-deoxy-D-xylulose 5-phosphate from D-glyceraldehyde 3-phosphate and pyruvate
Step 1 of 1: 1-deoxy-D-xylulose-5-phosphate synthase (EC 2.2.1.7). Genes: TraesCS2D02G575800 (A0A1D5UH42), LOC123055375 (A0A3B5Y1I9), LOC123181002 (A0A3B5Y5R6), TraesCS1B02G266500 (A0A3B5YYU2), LOC123098267 (A0A3B5Z542), LOC123181992 (A0A3B5ZXI5), LOC123175967 (A0A3B6A0I1), TraesCS2A02G565400 (A0A3B6B7Z8), LOC123039743 (A0A3B6CHP0)
  D-glyceraldehyde 3-phosphate + pyruvate + H(+) = 1-deoxy-D-xylulose 5-phosphate + CO2 [RHEA:12605]

Not placed at a step:
Other members. Genes: LOC123039743 (A0A3B6CJQ6)
